# RNA processing > mRNA sequestration

Organism: Capsicum annuum
Source: MapMan bin assignment (PLAZA 5.0)

RNA processing > mRNA sequestration > mRNA endoribonuclease (G3BP) (9):
- CAN.G181.57
- CAN.G497.98
- CAN.G1528.3
- CAN.G1251.5
- CAN.G1130.11
- CAN.G2186.2
- CAN.G707.1
- CAN.G874.9
- CAN.G524.14

RNA processing > mRNA sequestration > mRNA-binding regulatory factor (TZF) (11):
CAN.G1158.1, CAN.G1161.1, CAN.G1241.3, CAN.G128.16, CAN.G1560.4, CAN.G2067.1, CAN.G209.25, CAN.G394.134, CAN.G790.18, CAN.G790.19, CAN.G9.12

RNA processing > mRNA sequestration > ribonuclease (TSN) (1):
- CAN.G1008.40

Identifier: 16.8
Parent bin: RNA processing
Child terms with annotated genes: RNA processing > mRNA sequestration > mRNA endoribonuclease (G3BP) (9); RNA processing > mRNA sequestration > mRNA-binding regulatory factor (TZF) (11); RNA processing > mRNA sequestration > ribonuclease (TSN) (1)
